IMP biosynthesis via salvage pathway in Lactiplantibacillus plantarum WCFS1

Class: Purine metabolism. Proteins placed by automatic annotation (unreviewed entries).

Sub-pathway: IMP from hypoxanthine
Step 1 of 1: hypoxanthine phosphoribosyltransferase (EC 2.4.2.8). Genes: hprT (lp_0546, F9UL19)
  IMP + diphosphate = hypoxanthine + 5-phospho-alpha-D-ribose 1-diphosphate [RHEA:17973]
  GMP + diphosphate = guanine + 5-phospho-alpha-D-ribose 1-diphosphate [RHEA:25424]
